Organism: Asparagus officinalis
Source: MapMan bin assignment (PLAZA 5.0)

Genes assigned to this bin (2):
- evm.TU.AsparagusV1_01.3186.V1.1
- evm.TU.AsparagusV1_01.3525.V1.1

MapMan bin: RNA biosynthesis > DNA-dependent RNA polymerase (Pol) complexes > Pol I-V shared regulatory components > subunit 4
Identifier: 15.1.6.2
Parent bin: RNA biosynthesis > DNA-dependent RNA polymerase (Pol) complexes > Pol I-V shared regulatory components
